One subsystem of EMBL GEMs Micromonospora chersina DSM 44151, a genome-scale metabolic model of Micromonospora chersina DSM 44151: 4 reactions and 3 genes.
The model file names no subsystems; reactions are grouped by the subsystem or pathway that their identifiers have in BiGG, VMH, KEGG or MetaCyc, so a group may be only a fragment of its pathway.

reaction | equation | compartment | EC | gene rule | PMID
Alpha-N-arabinofuranosidase | 2 H2O + Alpha-L-Arabinan (3 subunits) → 3 L-Arabinose | extracellular space | - | WP_091308582.1 | -
Ribitol transport in via proton symporter | H+ [extracellular space] + Ribitol [extracellular space] → H+ [cytosol] + Ribitol [cytosol] | several | - | - | -
Ribitol dehydrogenase | NAD+ + Ribitol ⇌ H+ + NADH + D-Ribulose | cytosol | 1.1.1.56 | WP_091305903.1 | -
RBK Dr | ATP + D-Ribulose → ADP + H+ + D-Ribulose 5-phosphate | cytosol | 2.7.1.16, 2.7.1.47 | WP_091321254.1 | -

Subsystem: Pentose and glucuronate interconversions